Organism: Polioptila caerulea. Proteins placed by automatic annotation (unreviewed entries).

Sub-pathway: L-glutamate 5-semialdehyde from L-glutamate
Step 2 of 2: glutamate-5-semialdehyde dehydrogenase (EC 1.2.1.41); glutamate 5-kinase (EC 2.7.2.11). Genes: Aldh18a1 (POLCAE_R03231, A0A7K5EL51)
  L-glutamate 5-semialdehyde + phosphate + NADP(+) = L-glutamyl 5-phosphate + NADPH + H(+) [RHEA:19541]
  L-glutamate + ATP = L-glutamyl 5-phosphate + ADP [RHEA:14877]

Sub-pathway: L-glutamate 5-semialdehyde from L-ornithine
Step 1 of 1: ornithine aminotransferase (EC 2.6.1.13). Genes: Oat (POLCAE_R08513, A0A7K5EGL1)
  a 2-oxocarboxylate + L-ornithine = L-glutamate 5-semialdehyde + an L-alpha-amino acid [RHEA:13877]
  L-ornithine + 2-oxoglutarate = L-glutamate 5-semialdehyde + L-glutamate [RHEA:25160]

Sub-pathway: L-proline from L-glutamate 5-semialdehyde
Step 1 of 1: pyrroline-5-carboxylate reductase (EC 1.5.1.2). Genes: Pycr3 (POLCAE_R08486, A0A7K5DYF5)
  L-proline + NAD(+) = (S)-1-pyrroline-5-carboxylate + NADH + 2 H(+) [RHEA:14105]
  L-proline + NADP(+) = (S)-1-pyrroline-5-carboxylate + NADPH + 2 H(+) [RHEA:14109]
Step 1 of 1: pyrroline-5-carboxylate reductase (EC 1.5.1.2). Genes: Pycr2 (POLCAE_R12005, A0A7K5DXL2)
  L-proline + NADP(+) = (S)-1-pyrroline-5-carboxylate + NADPH + 2 H(+) [RHEA:14109]
  L-proline + NAD(+) = (S)-1-pyrroline-5-carboxylate + NADH + 2 H(+) [RHEA:14105]

Pathway: L-proline biosynthesis (amino-acid biosynthesis) in Polioptila caerulea.
